Pathway: Phenylalanine, tyrosine and tryptophan biosynthesis - Sulfurimonas denitrificans
KEGG pathway tdn00400
Organism: Sulfurimonas denitrificans (Prokaryotes > Bacteria > Campylobacterota > Sulfurimonas)
Projected from a reference pathway through KEGG orthologs, so not all of it need apply to this organism.
Class: Metabolism > Amino acid metabolism

Shikimate pathway, phosphoenolpyruvate + erythrose-4P => chorismate (module M00022, complete in this genome):
1) Phosphoenolpyruvate + D-Erythrose 4-phosphate => 2-Dehydro-3-deoxy-D-arabino-heptonate 7-phosphate. Phosphoenolpyruvate + D-Erythrose 4-phosphate + H2O <=> 2-Dehydro-3-deoxy-D-arabino-heptonate 7-phosphate + Orthophosphate (R01826, EC 2.5.1.54). Catalysed by 3-deoxy-7-phosphoheptulonate synthase: Suden_1269.
2) 2-Dehydro-3-deoxy-D-arabino-heptonate 7-phosphate => 3-Dehydroquinate. 2-Dehydro-3-deoxy-D-arabino-heptonate 7-phosphate <=> 3-Dehydroquinate + Orthophosphate (R03083, EC 4.2.3.4). Catalysed by 3-dehydroquinate synthase: Suden_1020.
3) 3-Dehydroquinate <=> 3-Dehydroshikimate. 3-Dehydroquinate <=> 3-Dehydroshikimate + H2O (R03084, EC 4.2.1.10). Catalysed by 3-dehydroquinate dehydratase II: Suden_0687.
4) 3-Dehydroshikimate <=> Shikimate. Shikimate + NADP+ <=> 3-Dehydroshikimate + NADPH + H+ (R02413, EC 1.1.1.25). Catalysed by shikimate dehydrogenase: Suden_1278.
5) Shikimate => Shikimate 3-phosphate. ATP + Shikimate <=> ADP + Shikimate 3-phosphate (R02412, EC 2.7.1.71). Catalysed by shikimate kinase: Suden_0495.
6) Shikimate 3-phosphate <=> 5-O-(1-Carboxyvinyl)-3-phosphoshikimate. Phosphoenolpyruvate + Shikimate 3-phosphate <=> Orthophosphate + 5-O-(1-Carboxyvinyl)-3-phosphoshikimate (R03460, EC 2.5.1.19). Catalysed by 3-phosphoshikimate 1-carboxyvinyltransferase: Suden_0871.
7) 5-O-(1-Carboxyvinyl)-3-phosphoshikimate => Chorismate. 5-O-(1-Carboxyvinyl)-3-phosphoshikimate <=> Chorismate + Orthophosphate (R01714, EC 4.2.3.5). Catalysed by chorismate synthase: Suden_2023.

Tryptophan biosynthesis, chorismate => tryptophan (module M00023, complete in this genome):
1) Chorismate => Anthranilate. Chorismate + Ammonia <=> Anthranilate + Pyruvate + H2O (R00985, EC 4.1.3.27). Catalysed by anthranilate synthase component I: Suden_1277; anthranilate synthase component II: Suden_0568. Alternatively: Chorismate + L-Glutamine <=> Anthranilate + Pyruvate + L-Glutamate (R00986, EC 4.1.3.27). Catalysed by anthranilate synthase component I: Suden_1277; anthranilate synthase component II: Suden_0568.
2) Anthranilate <=> N-(5-Phospho-D-ribosyl)anthranilate. N-(5-Phospho-D-ribosyl)anthranilate + Diphosphate <=> Anthranilate + 5-Phospho-alpha-D-ribose 1-diphosphate (R01073, EC 2.4.2.18). Catalysed by anthranilate phosphoribosyltransferase: Suden_1151.
3) N-(5-Phospho-D-ribosyl)anthranilate <=> 1-(2-Carboxyphenylamino)-1-deoxy-D-ribulose 5-phosphate (R03509, EC 5.3.1.24). Catalysed by phosphoribosylanthranilate isomerase: Suden_1606.
4) 1-(2-Carboxyphenylamino)-1-deoxy-D-ribulose 5-phosphate <=> Indoleglycerol phosphate. 1-(2-Carboxyphenylamino)-1-deoxy-D-ribulose 5-phosphate <=> Indoleglycerol phosphate + CO2 + H2O (R03508, EC 4.1.1.48). Catalysed by indole-3-glycerol phosphate synthase: Suden_0731.
5) Indoleglycerol phosphate <=> L-Tryptophan. L-Serine + Indoleglycerol phosphate <=> L-Tryptophan + D-Glyceraldehyde 3-phosphate + H2O (R02722, EC 4.2.1.20). Catalysed by tryptophan synthase alpha chain: Suden_1681; tryptophan synthase beta chain: Suden_1119, Suden_0742.

Tyrosine biosynthesis, chorismate => HPP => tyrosine (module M00025, partly present):
1) Chorismate <=> Prephenate (R01715, EC 5.4.99.5). Catalysed by chorismate mutase / prephenate dehydratase: Suden_0470.
2) Prephenate <=> 3-(4-Hydroxyphenyl)pyruvate. Prephenate + NAD+ <=> 3-(4-Hydroxyphenyl)pyruvate + CO2 + NADH + H+ (R01728, EC 1.3.1.12). Catalysed by prephenate dehydrogenase: Suden_0659.
3) 3-(4-Hydroxyphenyl)pyruvate <=> L-Tyrosine. L-Tyrosine + 2-Oxoglutarate <=> 3-(4-Hydroxyphenyl)pyruvate + L-Glutamate (R00734, EC 2.6.1.1, 2.6.1.9). Catalysed by aspartate aminotransferase: Suden_1134; histidinol-phosphate aminotransferase: Suden_0471.

Further reactions:
* Prephenate => Phenylpyruvate. Prephenate <=> Phenylpyruvate + H2O + CO2 (R01373, EC 4.2.1.51). Catalysed by chorismate mutase / prephenate dehydratase: Suden_0470.
* Phenylpyruvate <=> L-Phenylalanine. L-Phenylalanine + 2-Oxoglutarate <=> Phenylpyruvate + L-Glutamate (R00694, EC 2.6.1.1, 2.6.1.9). Catalysed by aspartate aminotransferase: Suden_1134; histidinol-phosphate aminotransferase: Suden_0471.
* L-Arogenate => L-Phenylalanine. L-Arogenate <=> L-Phenylalanine + H2O + CO2 (R00691, EC 4.2.1.51). Catalysed by chorismate mutase / prephenate dehydratase: Suden_0470.
* Indoleglycerol phosphate <=> Indole. Indoleglycerol phosphate <=> Indole + D-Glyceraldehyde 3-phosphate (R02340, EC 4.2.1.20). Catalysed by tryptophan synthase alpha chain: Suden_1681; tryptophan synthase beta chain: Suden_1119, Suden_0742.
* Indole => L-Tryptophan. L-Serine + Indole <=> L-Tryptophan + H2O (R00674, EC 4.2.1.20). Catalysed by tryptophan synthase alpha chain: Suden_1681; tryptophan synthase beta chain: Suden_1119, Suden_0742.

Modules complete in this genome:
* Shikimate pathway, phosphoenolpyruvate + erythrose-4P => chorismate (M00022)
* Tryptophan biosynthesis, chorismate => tryptophan (M00023)
